Tetrahydrofolate biosynthesis in Georhizobium profundi

Class: Cofactor biosynthesis. Proteins placed by automatic annotation (unreviewed entries).

Sub-pathway: 2-amino-4-hydroxy-6-hydroxymethyl-7,8-dihydropteridine diphosphate from 7,8-dihydroneopterin triphosphate
Step 3 of 4: dihydroneopterin aldolase (EC 4.1.2.25). Genes: folB (D5400_11015, A0A3S9B490)
  7,8-dihydroneopterin = 6-hydroxymethyl-7,8-dihydropterin + glycolaldehyde [RHEA:10540]

Sub-pathway: 7,8-dihydrofolate from 2-amino-4-hydroxy-6-hydroxymethyl-7,8-dihydropteridine diphosphate and 4-aminobenzoate
Step 1 of 2: dihydropteroate synthase (EC 2.5.1.15). Genes: folP (D5400_11010, A0A3Q8XR32)
  (7,8-dihydropterin-6-yl)methyl diphosphate + 4-aminobenzoate = 7,8-dihydropteroate + diphosphate [RHEA:19949]
Step 2 of 2: tetrahydrofolate synthase (EC 6.3.2.17). Genes: D5400_02425 (A0A3S9B017)
  (6S)-5,6,7,8-tetrahydrofolyl-(gamma-L-Glu)(n) + L-glutamate + ATP = (6S)-5,6,7,8-tetrahydrofolyl-(gamma-L-Glu)(n+1) + ADP + phosphate + H(+) [RHEA:10580]

Sub-pathway: 5,6,7,8-tetrahydrofolate from 7,8-dihydrofolate
Step 1 of 1: dihydrofolate reductase (EC 1.5.1.3). Genes: D5400_08575 (A0A3Q8XMX4)
  (6S)-5,6,7,8-tetrahydrofolate + NADP(+) = 7,8-dihydrofolate + NADPH + H(+) [RHEA:15009]

Not placed at a step:
Other members. Genes: folK (D5400_11020, A0A3Q8XQB7)
